DNA replication - Chryseobacterium bernardetii
KEGG pathway cben03030
Organism: Chryseobacterium bernardetii (Prokaryotes > Bacteria > Bacteroidota > Chryseobacterium)
Projected from a reference pathway through KEGG orthologs, so not all of it need apply to this organism.
Class: Genetic Information Processing > Replication and repair

[Genes]
* EG339_00440: 3'-5' exonuclease [K02342; EC 2.7.7.7]
* EG339_04775: 3'-5' exonuclease [K02342; EC 2.7.7.7]
* EG339_19230: DNA polymerase III subunit epsilon [K02342; EC 2.7.7.7]
* dnaE (EG339_11475): DNA polymerase III subunit alpha [K02337; EC 2.7.7.7]
* EG339_13640: DNA polymerase III subunit alpha [K02337; EC 2.7.7.7]
* dnaX (EG339_16325): DNA polymerase III subunit gamma/tau [K02343; EC 2.7.7.7]
* EG339_22670: DNA polymerase III subunit delta' [K02341; EC 2.7.7.7]
* holA (EG339_15055): DNA polymerase III subunit delta [K02340; EC 2.7.7.7]
* dnaN (EG339_20535): DNA polymerase III subunit beta [K02338; EC 2.7.7.7]
* dnaB (EG339_07075): replicative DNA helicase [K02314; EC 5.6.2.3]
* EG339_13380: DNA primase [K02316; EC 2.7.7.101]
* EG339_21755: hypothetical protein [K02316; EC 2.7.7.101]
* ssb (EG339_01310): single-stranded DNA-binding protein [K03111]
* EG339_11645: single-stranded DNA-binding protein [K03111]
* EG339_12155: single-stranded DNA-binding protein [K03111]
* ssb (EG339_19375): single-stranded DNA-binding protein [K03111]
* ssb (EG339_20855): single-stranded DNA-binding protein [K03111]
* EG339_07070: ribonuclease HI [K03469; EC 3.1.26.4]
* EG339_01945: ribonuclease HII [K03470; EC 3.1.26.4]
* polA (EG339_10780): DNA polymerase I [K02335; EC 2.7.7.7]
* ligA (EG339_10900): NAD-dependent DNA ligase LigA [K01972; EC 6.5.1.2]
